# Protein translocation > peroxisome > importomer translocation system > receptor polyubiquitination system

Organism: Cardamine hirsuta
Source: MapMan bin assignment (PLAZA 5.0)

Protein translocation > peroxisome > importomer translocation system > receptor polyubiquitination system > component Pex2 (1):
- CARHR074760

Protein translocation > peroxisome > importomer translocation system > receptor polyubiquitination system > component Pex10 (1):
CARHR118440

Identifier: 23.4.1.4
Parent bin: Protein translocation > peroxisome > importomer translocation system
Child terms with annotated genes: Protein translocation > peroxisome > importomer translocation system > receptor polyubiquitination system > component Pex2 (1); Protein translocation > peroxisome > importomer translocation system > receptor polyubiquitination system > component Pex10 (1)
